Methionine and cysteine metabolism in Mesorhizobium loti NZP2037
Subsystem of AGORA2 Mesorhizobium loti NZP2037, a genome-scale metabolic model of Mesorhizobium loti NZP2037, version 2.01. It holds 24 reactions and 39 genes.
Reactions are grouped by the subsystem they have in other AGORA2 strains.

1. homoserine O-trans-acetylase, EC 2.3.1.31
   Acetyl-CoA + L-homoserine <=> O-Acetyl-L-homoserine + CoA  (cytoplasm)
   Genes: 935546.3.4816.peg or 935546.3.4817.peg

2. O-acetylhomoserine (thiol)-lyase, EC 2.5.1.49
   O-Acetyl-L-homoserine + Hydrogen sulfide => Acetate + H+ + L-homocysteine  (cytoplasm)
   Genes: 935546.3.1277.peg or 935546.3.1278.peg or 935546.3.6506.peg or 935546.3.7283.peg

3. O-Acetyl-L-homoserine acetate-lyase, EC 2.5.1.49
   O-Acetyl-L-homoserine + Reduced thioredoxin + thiosulfate(2-) <=> Acetate + H+ + L-homocysteine + Sulfite + Oxidized thioredoxin  (cytoplasm)
   Genes: A9174_RS33350 or A9174_RS25120 or A9174_RS33840

4. cysteine synthase (Thiosulfate), EC 2.5.1.47
   O-Acetyl-L-serine + Reduced thioredoxin + thiosulfate(2-) <=> Acetate + L-cysteine + H+ + Sulfite + Oxidized thioredoxin  (cytoplasm)
   Genes: A9174_RS03655 or A9174_RS34625 or A9174_RS03930

5. Cysteine Desulfhydrase, EC 4.4.1.1
   L-cysteine + H2O => Hydrogen sulfide + Ammonium + Pyruvate  (cytoplasm)
   Genes: A9174_RS04330 or A9174_RS18385 or A9174_RS26480

6. cysteine synthase, EC 2.5.1.47
   O-Acetyl-L-serine + Hydrogen sulfide => Acetate + L-cysteine + H+  (cytoplasm)
   Genes: 935546.3.1635_7.peg or 935546.3.5551_8.peg or 935546.3.5640_5.peg or 935546.3.5692_7.peg or 935546.3.7109_5.peg

7. O-Acetyl-L-homoserine succinate-lyase (adding cysteine), EC 2.5.1.48
   O-Acetyl-L-homoserine + L-cysteine => Acetate + L-cystathionine + H+  (cytoplasm)
   Genes: 935546.3.2008.peg or 935546.3.2682.peg

8. Cystathionine G-Lyase, EC 4.4.1.1
   L-cystathionine + H2O => 2-Oxobutanoate + L-cysteine + Ammonium  (cytoplasm)
   Genes: A9174_RS18385 or A9174_RS04330

9. O-succinylhomoserine lyase reversible, EC 4.2.99.9
   L-cysteine + O-Succinyl-L-homoserine <=> L-cystathionine + H+ + Succinate  (cytoplasm)
   Genes: A9174_RS18190 or A9174_RS21560

10. cystathionine b-lyase, EC 4.4.1.8
   L-cystathionine + H2O => L-homocysteine + Ammonium + Pyruvate  (cytoplasm)
   Genes: 935546.3.987_18.peg

11. Adenosylhomocysteinase, EC 3.3.1.1
   S-Adenosyl-L-homocysteine + H2O <=> Adenosine + L-homocysteine  (cytoplasm)
   Genes: A9174_RS02005

12. Cystathionine Beta-Synthase, EC 4.2.1.22
   L-homocysteine + L-serine => L-cystathionine + H2O  (cytoplasm)
   Genes: 935546.3.1635_7.peg or 935546.3.5551_8.peg or 935546.3.5640_5.peg or 935546.3.5692_7.peg or 935546.3.7109_5.peg

13. homocysteine S-methyltransferase, EC 2.1.1.10
   S-Adenosyl-L-methionine + L-homocysteine => S-Adenosyl-L-homocysteine + H+ + L-methionine  (cytoplasm)
   Genes: 935546.3.2320.peg

14. Methyltransferase, EC 2.1.1.-
   5 Methyltetrahydropteroyltri L glutamate + S-Adenosyl-L-homocysteine + H+ <=> S-Adenosyl-L-methionine + Tetrahydropteroyltri L glutamate  (cytoplasm)
   Genes: A9174_RS31640

15. S-adenosylhomocysteine nucleosidase reversible, EC 3.2.2.9
   S-Adenosyl-L-homocysteine + H2O <=> Adenine + S-Ribosyl-L-homocysteine  (cytoplasm)
   Genes: A9174_RS14510 and A9174_RS14510

16. Methionine Adenosyltransferase, EC 2.5.1.6
   ATP + H2O + L-methionine => S-Adenosyl-L-methionine + phosphate + Diphosphate  (cytoplasm)
   Genes: A9174_RS31670 or A9174_RS00125

17. L-methionine-S-oxide reductase, reversible, EC 1.8.4.13, 1.8.4.14
   L-Methionine Sulfoxide + Reduced thioredoxin <=> H2O + L-methionine + Oxidized thioredoxin  (cytoplasm)
   Genes: A9174_RS04230 or A9174_RS17630

18. Homocysteine Methyltransferase, EC 2.1.1.10
   L-homocysteine + S-Methyl-L-methionine => H+ + 2 L-methionine  (cytoplasm)
   Genes: A9174_RS20005

19. 5 methyltetrahydropteroyltriglutamate homocysteine S methyltransferase, EC 2.1.1.14
   5 Methyltetrahydropteroyltri L glutamate + L-homocysteine => L-methionine + Tetrahydropteroyltri L glutamate  (cytoplasm)
   Genes: 935546.3.6852_18.peg

20. O-succinylhomoserine lyase (H2S), irreversible, EC 4.2.99.9
   Hydrogen sulfide + O-Succinyl-L-homoserine => H+ + L-homocysteine + Succinate  (cytoplasm)
   Genes: A9174_RS25120 or A9174_RS33350

21. RE3009C
   Phosphoadenosine phosphosulfate + Reduced thioredoxin => 2 H+ + adenosine 3,5-bismonophosphate(4-) + Sulfite + Oxidized thioredoxin  (cytoplasm)
   Genes: A9174_RS08940 and A9174_RS08940

22. Serine acetyltransferase (EC 2.3.1.30)
   Acetyl-CoA + L-serine => O-Acetyl-L-serine + CoA  (cytoplasm)
   Genes: 935546.3.1484_1.peg

23. O-succinylhomoserine lyase (elimination)
   H2O + O-Succinyl-L-homoserine => 2-Oxobutanoate + H+ + Ammonium + Succinate  (cytoplasm)
   Genes: A9174_RS18190 or A9174_RS21560

24. L-Serine Ammonia-Lyase Ec:4.3.1.17
   L-serine => Ammonium + Pyruvate  (cytoplasm)
   Genes: (A9174_RS22315 or A9174_RS34220) and (A9174_RS22315 or A9174_RS34220)